One subsystem of Hypericibacter-adhaerens (paromita98/RECONSTRUCTION-OF-GENOME-SCALE-METABOLIC-MODEL), a genome-scale metabolic model of Hypericibacter adhaerens: 35 reactions and 4 genes.

1. ATP:D-glucose 6-phosphotransferase, EC 2.7.1.1, 2.7.1.2
   D-Glucose + ATP -> H+ + ADP + D-glucose-6-phosphate  (cytosol)
   Genes: NZ_CP042582_1_3193276_3194184

2. D-glucose-6-phosphate aldose-ketose-isomerase, EC 5.3.1.9
   D-glucose-6-phosphate <-> D-fructose-6-phosphate  (cytosol)
   Genes: NZ_CP042582_1_1429220_1427628

3. ATP:D-fructose-6-phosphate 1-phosphotransferase, EC 2.7.1.11
   ATP + D-fructose-6-phosphate -> H+ + ADP + D-fructose-1,6-bisphosphate  (cytosol)
   Genes: NZ_CP042582_1_4424311_4423241

4. D-fructose-1,6-bisphosphate D-glyceraldehyde-3-phosphate-lyase (glycerone-phosphate-forming), EC 4.1.2.13, 4.1.2.7
   D-fructose-1,6-bisphosphate <-> Glycerone-phosphate + Glyceraldehyde3-phosphate  (cytosol)

5. sn-Glycerol-3-phosphate:NAD+ 2-oxidoreductase, EC 1.1.1.94
   H+ + NADH + Glycerone-phosphate -> NAD + Glycerol-3-phosphate  (cytosol)
   Genes: NZ_CP042582_1_5741776_5740808

6. sn-glycerol-3-phosphate phosphohydrolase, EC 3.1.3.21
   H2O + Glycerol-3-phosphate -> Phosphate + Glycerol  (cytosol)

7. glycerol hydro-lyase (3-hydroxypropanal-forming), EC 4.2.1.30
   Glycerol -> H2O + 3-Hydroxypropanal  (cytosol)

8. Glycerol hydro-lyase, EC 4.2.1.30
   Glycerol -> H2O + Lactaldehyde  (cytosol)

9. Glycerol hydro-lyase, EC 4.2.1.30
   Glycerol -> H2O + L-Lactaldehyde  (cytosol)

10. Glycerol hydro-lyase, EC 4.2.1.30
   Glycerol -> H2O + D-Lactaldehyde  (cytosol)

11. Sedoheptulose 1,7-bisphosphate D-glyceraldehyde-3-phosphate-lyase, EC 4.1.2.13, 4.1.2.7
   Sedoheptulose 1,7-bisphosphate <-> Glycerone-phosphate + D-Erythrose4-phosphate  (cytosol)

12. D-Fructose 1-phosphate D-glyceraldehyde-3-phosphate-lyase, EC 4.1.2.13, 4.1.2.7
   D-fructose-1-phosphate <-> Glycerone-phosphate + D-Glyceraldehyde  (cytosol)

13. beta-D-fructose-1,6-bisphosphate D-glyceraldehyde-3-phosphate-lyase (glycerone-phosphate-forming), EC 4.1.2.13, 4.1.2.7
   1,6-di-O-phosphonato-beta-D-fructofuranose <-> Glycerone-phosphate + Glyceraldehyde3-phosphate  (cytosol)

14. CTP:D-fructose-6-phosphate 1-phosphotransferase, EC 2.7.1.11
   CTP + D-fructose-6-phosphate -> H+ + CDP + D-fructose-1,6-bisphosphate  (cytosol)
   Genes: NZ_CP042582_1_4424311_4423241

15. UTP:D-fructose-6-phosphate 1-phosphotransferase, EC 2.7.1.11
   UTP + D-fructose-6-phosphate -> H+ + UDP + D-fructose-1,6-bisphosphate  (cytosol)
   Genes: NZ_CP042582_1_4424311_4423241

16. ITP:D-fructose-6-phosphate 1-phosphotransferase, EC 2.7.1.11
   ITP + D-fructose-6-phosphate -> H+ + IDP + D-fructose-1,6-bisphosphate  (cytosol)
   Genes: NZ_CP042582_1_4424311_4423241

17. beta-D-Glucose 6-phosphate ketol-isomerase, EC 5.3.1.9
   beta-D-Glucose 6-phosphate <-> D-fructose-6-phosphate  (cytosol)
   Genes: NZ_CP042582_1_1429220_1427628

18. alpha-D-Glucose 6-phosphate ketol-isomerase, EC 5.3.1.9
   D-glucose-6-phosphate <-> beta-D-Glucose 6-phosphate  (cytosol)
   Genes: NZ_CP042582_1_1429220_1427628

19. ATP:beta-D-glucose 6-phosphotransferase, EC 2.7.1.1, 2.7.1.2
   ATP + beta-D-Glucose -> H+ + ADP + beta-D-Glucose 6-phosphate  (cytosol)
   Genes: NZ_CP042582_1_3193276_3194184

20. ATP:Sedoheptulose 7-phosphate 1-phosphotransferase, EC 2.7.1.11
   ATP + Sedoheptulose7-phosphate -> H+ + ADP + Sedoheptulose 1,7-bisphosphate  (cytosol)
   Genes: NZ_CP042582_1_4424311_4423241

21. CTP:Sedoheptulose 7-phosphate 1-phosphotransferase, EC 2.7.1.11
   CTP + Sedoheptulose7-phosphate -> H+ + CDP + Sedoheptulose 1,7-bisphosphate  (cytosol)
   Genes: NZ_CP042582_1_4424311_4423241

22. UTP:Sedoheptulose 7-phosphate 1-phosphotransferase, EC 2.7.1.11
   UTP + Sedoheptulose7-phosphate -> H+ + UDP + Sedoheptulose 1,7-bisphosphate  (cytosol)
   Genes: NZ_CP042582_1_4424311_4423241

23. ITP:Sedoheptulose 7-phosphate 1-phosphotransferase, EC 2.7.1.11
   ITP + Sedoheptulose7-phosphate -> H+ + IDP + Sedoheptulose 1,7-bisphosphate  (cytosol)
   Genes: NZ_CP042582_1_4424311_4423241

24. ATP:D-tagatose-6-phosphate 1-phosphotransferase, EC 2.7.1.11
   ATP + D-Tagatose 6-phosphate -> H+ + ADP + D-Tagatose 1,6-biphosphate  (cytosol)
   Genes: NZ_CP042582_1_4424311_4423241

25. CTP:D-Tagatose 6-phosphate 1-phosphotransferase, EC 2.7.1.11
   CTP + D-Tagatose 6-phosphate -> H+ + CDP + D-Tagatose 1,6-biphosphate  (cytosol)
   Genes: NZ_CP042582_1_4424311_4423241

26. UTP:D-Tagatose 6-phosphate 1-phosphotransferase, EC 2.7.1.11
   UTP + D-Tagatose 6-phosphate -> H+ + UDP + D-Tagatose 1,6-biphosphate  (cytosol)
   Genes: NZ_CP042582_1_4424311_4423241

27. ITP:D-Tagatose 6-phosphate 1-phosphotransferase, EC 2.7.1.11
   ITP + D-Tagatose 6-phosphate -> H+ + IDP + D-Tagatose 1,6-biphosphate  (cytosol)
   Genes: NZ_CP042582_1_4424311_4423241

28. sn-glycerol-1-phosphate phosphohydrolase, EC 3.1.3.21
   H2O + DL-Glyceryl 1-phosphate -> Phosphate + H+ + Glycerol  (cytosol)

29. ATP:alpha-D-glucose 6-phosphotransferase, EC 2.7.1.1, 2.7.1.2
   ATP + ALPHA-D-GLUCOSE -> H+ + ADP + 6-O-phosphonato-alpha-D-glucopyranose  (cytosol)
   Genes: NZ_CP042582_1_3193276_3194184

30. alpha-D-Glucose 6-phosphate ketol-isomerase, EC 5.3.1.9
   6-O-phosphonato-alpha-D-glucopyranose <-> 6-O-phosphonato-beta-D-fructofuranose  (cytosol)
   Genes: NZ_CP042582_1_1429220_1427628

31. CTP:D-fructose-6-phosphate 1-phosphotransferase, EC 2.7.1.11
   CTP + 6-O-phosphonato-beta-D-fructofuranose -> H+ + CDP + 1,6-di-O-phosphonato-beta-D-fructofuranose  (cytosol)
   Genes: NZ_CP042582_1_4424311_4423241

32. UTP:D-fructose-6-phosphate 1-phosphotransferase, EC 2.7.1.11
   UTP + 6-O-phosphonato-beta-D-fructofuranose -> H+ + UDP + 1,6-di-O-phosphonato-beta-D-fructofuranose  (cytosol)
   Genes: NZ_CP042582_1_4424311_4423241

33. ITP:D-fructose-6-phosphate 1-phosphotransferase, EC 2.7.1.11
   ITP + 6-O-phosphonato-beta-D-fructofuranose -> H+ + IDP + 1,6-di-O-phosphonato-beta-D-fructofuranose  (cytosol)
   Genes: NZ_CP042582_1_4424311_4423241

34. ATP:D-fructose-6-phosphate 1-phosphotransferase, EC 2.7.1.11
   ATP + 6-O-phosphonato-beta-D-fructofuranose -> H+ + ADP + 1,6-di-O-phosphonato-beta-D-fructofuranose  (cytosol)
   Genes: NZ_CP042582_1_4424311_4423241

35. alpha-glycerophosphatase, EC 3.1.3.21
   H2O + 2,3-dihydroxypropyl phosphate -> Phosphate + Glycerol  (cytosol)

Genes: NZ_CP042582_1_3193276_3194184, NZ_CP042582_1_4424311_4423241, NZ_CP042582_1_1429220_1427628, NZ_CP042582_1_5741776_5740808

Subsystem: 1,3-propanediol biosynthesis (engineered)